L-threonine biosynthesis

Organism: Zea mays CML103
Source: MaizeGDB_E2P2_CML103 E2P2 pathway table (computationally predicted pathway/genome database)

Reactions in order:
1. L-homoserine + ATP => H+ + O-phospho-L-homoserine + ADP (EC 2.7.1.39; HOMOSERKIN-RXN)
   enzyme: homoserine kinase, encoded by Zm00021ab263430
2. O-phospho-L-homoserine + H2O => phosphate + L-threonine (EC 4.2.3.1; THRESYN-RXN)
   enzyme: threonine synthase, encoded by Zm00021ab088600, Zm00021ab102000, Zm00021ab105040, Zm00021ab157890, Zm00021ab299350, Zm00021ab305020, Zm00021ab419370, Zm00021ab419380

Genes (9): Zm00021ab263430, Zm00021ab088600, Zm00021ab102000, Zm00021ab105040, Zm00021ab157890, Zm00021ab299350, Zm00021ab305020, Zm00021ab419370, Zm00021ab419380

Identifier: HOMOSER-THRESYN-PWY
Pathway class: L-threonine Biosynthesis
Linked pathways: L-threonine -> L-isoleucine biosynthesis I (from threonine); L-homoserine -> L-homoserine biosynthesis
Evidence in the reference record: experimental

Summary (from the reference record of this pathway):
General Background: The amino-acid L-aspartate is central to the synthesis of several other amino-acids (see superpathway of lysine, threonine and methionine biosynthesis II), amongst those is L-threonine. Although the pathway presented here starts from L-homoserine, the branch point in aspartate metabolism leading to threonine is O-phospho-L-homoserine. The conversion of L-homoserine into L-threonine involves two enzymes: homoserine kinase and threonine synthase. Both of these steps are catalyzed in the chloroplast.
